Organism: Flavobacterium frigoris PS1. Proteins placed by automatic annotation (unreviewed entries).

Sub-pathway: L-isoleucine from 2-oxobutanoate
Step 1 of 4: acetolactate synthase (EC 2.2.1.6). Genes: HJ01_03030 (H7FV32), HJ01_03031 (H7FV33)
  2 pyruvate + H(+) = (2S)-2-acetolactate + CO2 [RHEA:25249]
Step 2 of 4: ketol-acid reductoisomerase (NADP(+)) (EC 1.1.1.86); ketol-acid reductoisomerase [NAD(P)(+)] (EC 1.1.1.383). Genes: ilvC (HJ01_03029, H7FV31)
  (2R)-2,3-dihydroxy-3-methylbutanoate + NADP(+) = (2S)-2-acetolactate + NADPH + H(+) [RHEA:22068]
  (2R,3R)-2,3-dihydroxy-3-methylpentanoate + NADP(+) = (S)-2-ethyl-2-hydroxy-3-oxobutanoate + NADPH + H(+) [RHEA:13493]
Step 3 of 4: dihydroxy-acid dehydratase (EC 4.2.1.9). Genes: ilvD (HJ01_03032, H7FV34)
  (2R,3R)-2,3-dihydroxy-3-methylpentanoate = (S)-3-methyl-2-oxopentanoate + H2O [RHEA:27694]
  (2R)-2,3-dihydroxy-3-methylbutanoate = 3-methyl-2-oxobutanoate + H2O [RHEA:24809]

Pathway: L-isoleucine biosynthesis (amino-acid biosynthesis) in Flavobacterium frigoris PS1.
